Organism: Triticum turgidum
Source: MapMan bin assignment (PLAZA 5.0)

Genes assigned to this bin (21):
TRITD2Av1G117900, TRITD2Av1G235170, TRITD2Av1G251570, TRITD2Bv1G105550, TRITD2Bv1G197140, TRITD2Bv1G214250, TRITD4Av1G187110, TRITD4Av1G200390, TRITD4Av1G251150, TRITD4Bv1G006160, TRITD4Bv1G019740, TRITD6Av1G013860, TRITD6Av1G164980, TRITD6Av1G170910, TRITD6Av1G211060, TRITD6Bv1G150350, TRITD6Bv1G157700, TRITD6Bv1G196330, TRITD7Av1G011750, TRITD7Av1G053020, TRITD7Bv1G027670

MapMan bin: RNA biosynthesis > transcriptional regulation > GRF-GIF transcription factor complex > component GRF
Identifier: 15.5.50.1
Parent bin: RNA biosynthesis > transcriptional regulation > GRF-GIF transcription factor complex
